Pathway: alpha-Linolenic acid metabolism - Frondihabitans sucicola
KEGG pathway fsb00592
Organism: Frondihabitans sucicola (Prokaryotes > Bacteria > Actinomycetota > Frondihabitans)
The steps and any description are KEGG's general ones. This genome's genes are matched to them by orthology.
Class: Metabolism > Lipid metabolism

[Reactions]
  OPC8-CoA => trans-2-Enoyl-OPC8-CoA. OPC8-CoA + FAD <=> trans-2-Enoyl-OPC8-CoA + FADH2 (R07888, EC 1.3.3.6). Catalysed by acyl-CoA oxidase: GCM10025867_29600.
  3-Oxo-OPC8-CoA => OPC6-CoA. OPC6-CoA + Acetyl-CoA <=> CoA + 3-Oxo-OPC8-CoA (R07891, EC 2.3.1.16). Catalysed by acetyl-CoA acyltransferase: GCM10025867_30220.
  OPC6-CoA => trans-2-Enoyl-OPC6-CoA. OPC6-CoA + FAD <=> trans-2-Enoyl-OPC6-CoA + FADH2 (R07892, EC 1.3.3.6). Catalysed by acyl-CoA oxidase: GCM10025867_29600.
  3-Oxo-OPC6-CoA => OPC4-CoA. OPC4-CoA + Acetyl-CoA <=> CoA + 3-Oxo-OPC6-CoA (R07895, EC 2.3.1.16). Catalysed by acetyl-CoA acyltransferase: GCM10025867_30220.
  OPC4-CoA => trans-2-Enoyl-OPC4-CoA. OPC4-CoA + FAD <=> trans-2-Enoyl-OPC4-CoA + FADH2 (R07896, EC 1.3.3.6). Catalysed by acyl-CoA oxidase: GCM10025867_29600.
  3-Oxo-OPC4-CoA => (+)-7-Isojasmonic acid CoA. (+)-7-Isojasmonic acid CoA + Acetyl-CoA <=> CoA + 3-Oxo-OPC4-CoA (R07899, EC 2.3.1.16). Catalysed by acetyl-CoA acyltransferase: GCM10025867_30220.
